A KEGG organism pathway
Organism: Yersinia entomophaga (Prokaryotes > Bacteria > Enterobacteria > Yersinia)
The steps and any description are KEGG's general ones. This genome's genes are matched to them by orthology.

[Reactions]
  L-Leucine <=> 4-Methyl-2-oxopentanoate. L-Leucine + 2-Oxoglutarate <=> 4-Methyl-2-oxopentanoate + L-Glutamate (R01090, EC 2.6.1.42). Catalysed by branched-chain amino acid aminotransferase: PL78_07600.
  Enzyme N6-(dihydrolipoyl)lysine => Enzyme N6-(lipoyl)lysine. Enzyme N6-(dihydrolipoyl)lysine + NAD+ <=> Enzyme N6-(lipoyl)lysine + NADH + H+ (R07618, EC 1.8.1.4). Catalysed by dihydrolipoyl dehydrogenase: PL78_14115, PL78_07710.
  2-Methylbut-2-enoyl-CoA => (2S,3S)-3-Hydroxy-2-methylbutanoyl-CoA. (2S,3S)-3-Hydroxy-2-methylbutanoyl-CoA <=> 2-Methylbut-2-enoyl-CoA + H2O (R04204, EC 4.2.1.17). Catalysed by 3-hydroxyacyl-CoA dehydrogenase / enoyl-CoA hydratase / 3-hydroxybutyryl-CoA epimerase: fadJ (PL78_16375); 3-hydroxyacyl-CoA dehydrogenase / enoyl-CoA hydratase / 3-hydroxybutyryl-CoA epimerase / enoyl-CoA isomerase: fadB (PL78_07005).
  (2S,3S)-3-Hydroxy-2-methylbutanoyl-CoA <=> 2-Methylacetoacetyl-CoA. (2S,3S)-3-Hydroxy-2-methylbutanoyl-CoA + NAD+ <=> 2-Methylacetoacetyl-CoA + NADH + H+ (R04203, EC 1.1.1.35). Catalysed by 3-hydroxyacyl-CoA dehydrogenase / enoyl-CoA hydratase / 3-hydroxybutyryl-CoA epimerase: fadJ; 3-hydroxyacyl-CoA dehydrogenase / enoyl-CoA hydratase / 3-hydroxybutyryl-CoA epimerase / enoyl-CoA isomerase: fadB.
  2-Methylacetoacetyl-CoA => Propanoyl-CoA + Acetyl-CoA. Propanoyl-CoA + Acetyl-CoA <=> CoA + 2-Methylacetoacetyl-CoA (R00927, EC 2.3.1.16). Catalysed by acetyl-CoA acyltransferase: PL78_16370, fadA (PL78_07010).
  Acetyl-CoA <=> Acetoacetyl-CoA. 2 Acetyl-CoA <=> CoA + Acetoacetyl-CoA (R00238, EC 2.3.1.16). Catalysed by acetyl-CoA acyltransferase: PL78_16370, fadA.
  2-Methylprop-2-enoyl-CoA => (S)-3-Hydroxyisobutyryl-CoA. 2-Methylprop-2-enoyl-CoA + H2O <=> (S)-3-Hydroxyisobutyryl-CoA (R04224, EC 4.2.1.17). Catalysed by 3-hydroxyacyl-CoA dehydrogenase / enoyl-CoA hydratase / 3-hydroxybutyryl-CoA epimerase: fadJ; 3-hydroxyacyl-CoA dehydrogenase / enoyl-CoA hydratase / 3-hydroxybutyryl-CoA epimerase / enoyl-CoA isomerase: fadB.
  3-Methylcrotonyl-CoA <=> 3-Hydroxyisovaleryl-CoA. 3-Hydroxyisovaleryl-CoA <=> 3-Methylcrotonyl-CoA + H2O (R04137, EC 4.2.1.17). Catalysed by 3-hydroxyacyl-CoA dehydrogenase / enoyl-CoA hydratase / 3-hydroxybutyryl-CoA epimerase: fadJ; 3-hydroxyacyl-CoA dehydrogenase / enoyl-CoA hydratase / 3-hydroxybutyryl-CoA epimerase / enoyl-CoA isomerase: fadB.
  L-Valine <=> 3-Methyl-2-oxobutanoic acid. L-Valine + 2-Oxoglutarate <=> 3-Methyl-2-oxobutanoic acid + L-Glutamate (R01214, EC 2.6.1.42). Catalysed by branched-chain amino acid aminotransferase: PL78_07600.
  L-Isoleucine <=> (S)-3-Methyl-2-oxopentanoic acid. L-Isoleucine + 2-Oxoglutarate <=> (S)-3-Methyl-2-oxopentanoic acid + L-Glutamate (R02199, EC 2.6.1.42). Catalysed by branched-chain amino acid aminotransferase: PL78_07600.

The pathway described above: Valine, leucine and isoleucine degradation - Yersinia entomophaga
KEGG pathway yeg00280
Class: Metabolism > Amino acid metabolism
